Organism: Haplochromis burtoni. Proteins placed by automatic annotation (unreviewed entries).

Sub-pathway: L-alanine and anthranilate from L-kynurenine
Step 1 of 1: kynureninase (EC 3.7.1.3). Genes: KYNU (A0A3Q2V9B5)
  3-hydroxy-L-kynurenine + H2O = 3-hydroxyanthranilate + L-alanine + H(+) [RHEA:25143]
  L-kynurenine + H2O = anthranilate + L-alanine + H(+) [RHEA:16813]

Sub-pathway: kynurenate from L-kynurenine
Step 1 of 2: kynurenine--oxoglutarate transaminase (EC 2.6.1.7); cysteine-S-conjugate beta-lyase (EC 4.4.1.13); kynurenine--glyoxylate transaminase (EC 2.6.1.63). Genes: ENSHBUG00000012241.1 (A0A3Q3C0F8)
  L-kynurenine + 2-oxoglutarate = kynurenate + L-glutamate + H2O [RHEA:65560]
  an S-substituted L-cysteine + H2O = a thiol + pyruvate + NH4(+) [RHEA:18121]
  L-kynurenine + glyoxylate = kynurenate + glycine + H2O [RHEA:65896]
  3-hydroxy-L-kynurenine + glyoxylate = xanthurenate + glycine + H2O [RHEA:65900]

Pathway: L-kynurenine degradation (amino-acid degradation) in Haplochromis burtoni.
